Organism: Olea europaea
Source: MapMan bin assignment (PLAZA 5.0)

Genes assigned to this bin (30):
Oeu001712.1, Oeu001860.2, Oeu007791.1, Oeu011403.1, Oeu014151.1, Oeu017911.1, Oeu017912.1, Oeu018138.1, Oeu019207.1, Oeu024352.1, Oeu025870.1, Oeu026714.1, Oeu026980.1, Oeu026982.1, Oeu028589.1, Oeu030979.1, Oeu032435.1, Oeu034180.1, Oeu036150.1, Oeu036152.1, Oeu036541.1, Oeu038352.1, Oeu039292.1, Oeu047973.1, Oeu054156.1,
Oeu054622.1, Oeu056716.1, Oeu059829.1, Oeu059910.1, Oeu063323.1

MapMan bin: Cell cycle organisation > cell cycle control > cyclin-dependent regulation > cyclin-dependent protein kinase inhibitor activities > inhibitor (SIM)
Identifier: 13.1.1.3.2
Parent bin: Cell cycle organisation > cell cycle control > cyclin-dependent regulation > cyclin-dependent protein kinase inhibitor activities
